Organism: Hordeum vulgare
Source: MapMan bin assignment (PLAZA 5.0)

Genes assigned to this bin (2):
- Horvu_MOREX_1H01G400600
- Horvu_MOREX_1H01G522200

MapMan bin: Cell wall organisation > hemicellulose > xylan > biosynthesis > xylan alpha-1,3-arabinosyltransferase
Identifier: 21.2.2.1.4
Parent bin: Cell wall organisation > hemicellulose > xylan > biosynthesis
